Organism: Electrophorus electricus. Proteins placed by automatic annotation (unreviewed entries).

Sub-pathway: thiamine diphosphate from thiamine
Step 1 of 1. Genes: TPK1 (A0A4W4H7V8)
  thiamine + UTP = thiamine diphosphate + UMP + H(+) [RHEA:79423]

Pathway: thiamine diphosphate biosynthesis (cofactor biosynthesis) in Electrophorus electricus.
